One subsystem of EMBL GEMs Corynebacterium testudinoris DSM 44614, a genome-scale metabolic model of Corynebacterium testudinoris DSM 44614: 22 reactions and 30 genes.
The model file names no subsystems; reactions are grouped by the subsystem or pathway that their identifiers have in BiGG, VMH, KEGG or MetaCyc, so a group may be only a fragment of its pathway.

reaction | equation | compartment | EC | gene rule | PMID
Alcohol dehydrogenase (ethanol, NADP) | Ethanol + NADP+ <-> Acetaldehyde + H+ + NADPH | cytosol | 1.1.1.1, 1.1.1.184, 1.1.1.2 | WP_083985574.1 | -
Enolase | D-Glycerate 2-phosphate <-> H2O + Phosphoenolpyruvate | cytosol | 4.2.1.11 | WP_047252679.1 | -
Pyruvate kinase | ADP + H+ + Phosphoenolpyruvate -> ATP + Pyruvate | cytosol | 2.7.1.40 | WP_047253390.1 or WP_083985620.1 | -
L-lactate dehydrogenase | L-Lactate + NAD+ <-> H+ + NADH + Pyruvate | cytosol | 1.1.1.27 | WP_047252231.1 or WP_047254002.1 | -
Pyruvate dehydrogenase | CoA + NAD+ + Pyruvate -> Acetyl-CoA + CO2 + NADH | cytosol | 2.3.1.12 | WP_047252220.1 and WP_047253498.1 and WP_052844353.1 | -
Fructose-bisphosphate aldolase | D-Fructose 1,6-bisphosphate <-> Dihydroxyacetone phosphate + Glyceraldehyde 3-phosphate | cytosol | 4.1.2.13 | WP_047253902.1 | -
Triose-phosphate isomerase | Dihydroxyacetone phosphate <-> Glyceraldehyde 3-phosphate | cytosol | 5.3.1.1 | WP_047253136.1 | -
Glyceraldehyde-3-phosphate dehydrogenase | Glyceraldehyde 3-phosphate + NAD+ + Phosphate <-> 3-Phospho-D-glyceroyl phosphate + H+ + NADH | cytosol | 1.2.1.59 | WP_047252659.1 or WP_047253138.1 | -
Phosphoglycerate kinase | 3-Phospho-D-glycerate + ATP <-> 3-Phospho-D-glyceroyl phosphate + ADP | cytosol | 2.7.2.3 | WP_047253137.1 | -
Fructose-bisphosphatase | D-Fructose 1,6-bisphosphate + H2O -> D-Fructose 6-phosphate + Phosphate | cytosol | 3.1.3.11 | WP_047252534.1 or WP_047252709.1 | -
Glucose-6-phosphate isomerase | D-Glucose 6-phosphate <-> D-Fructose 6-phosphate | cytosol | 5.3.1.9 | WP_047252580.1 | -
Glycine-cleavage complex | NAD+ + Dihydrolipolprotein -> H+ + NADH + Lipoylprotein | cytosol | 1.8.1.4 | WP_047253742.1 | -
PEPCK re | GTP + Oxaloacetate -> CO2 + GDP + Phosphoenolpyruvate | cytosol | 4.1.1.32 | WP_047253957.1 | -
Phosphoglycerate mutase | D-Glycerate 2-phosphate <-> 3-Phospho-D-glycerate | cytosol | 5.4.2.12 | WP_047252241.1 or WP_047253490.1 or WP_047253578.1 or WP_047253745.1 | -
Glucose-6-phosphate phosphatase | D-Glucose 6-phosphate + H2O -> D-Glucose + Phosphate | cytosol | 3.1.3.9 | WP_047252644.1 or WP_047253982.1 | -
Hexokinase (D-glucose:ATP) | ATP + D-Glucose -> ADP + D-Glucose 6-phosphate + H+ | cytosol | 2.7.1.2 | WP_047253451.1 | -
1,4-alpha-glucan branching enzyme (glycogen -> bglycogen) | Glycogen -> Branching glycogen | cytosol | 2.4.1.18 | WP_047252874.1 | -
Glycogen phosphorylase | Branching glycogen + Phosphate -> D-Glucose 1-phosphate | cytosol | 2.4.1.1 | WP_047253389.1 | -
Glucose-1-phosphate adenylyltransferase | ATP + D-Glucose 1-phosphate + H+ -> ADPglucose + Diphosphate | cytosol | 2.7.7.27 | WP_047252790.1 | -
Glycogen synthase (ADPGlc) | ADPglucose -> ADP + Glycogen + H+ | cytosol | 2.4.1.21 | - | -
Glycogen phosphorylase | Glycogen + Phosphate -> D-Glucose 1-phosphate | cytosol | - | WP_047252874.1 or WP_047253389.1 | -
Glycogen debranching enzyme (bglycogen -> glycogen) | Branching glycogen -> Glycogen | cytosol | 2.4.1.18 | WP_083985522.1 | -

Subsystem: Glycolysis / Gluconeogenesis